Aromatic Acid Breakdown in Clostridium cavendishii DSM 21758
Subsystem of EMBL GEMs Clostridium cavendishii DSM 21758, a genome-scale metabolic model of Clostridium cavendishii DSM 21758. It holds 3 reactions and 2 genes.
The model file names no subsystems; reactions are grouped by the subsystem or pathway that their identifiers have in BiGG, VMH, KEGG or MetaCyc, so a group may be only a fragment of its pathway.

- H+ [periplasm] + 3 Hydroxyphenylacetic acid [periplasm] → H+ [cytosol] + 3 Hydroxyphenylacetic acid [cytosol]. HPA permease, encoded by WP_072986027.1.
- H+ + NADH + O2 + 3 Hydroxyphenylacetic acid → H2O + NAD+ + 3-4-Dihydroxyphenylacetate in the cytosol. HPA monooxygenase (EC 1.14.14.9), no gene assigned.
- Phenylacetic acid [extracellular space] ⇌ Phenylacetic acid [periplasm]. Phenylacetic acid transport via outer membrane porin, encoded by WP_072989179.1.